MapMan bin: DNA damage response > base excision repair (BER) > DNA ligase (LIG1)
Species: Durio zibethinus
Database: MapMan bin assignment (PLAZA 5.0)
Identifier: 14.5.5
Parent bin: DNA damage response > base excision repair (BER)

Genes assigned to this bin (1):
- Duzib150G0588
